Inorganic Ion Transport and Metabolism in Jiangella gansuensis DSM 44835
Subsystem of EMBL GEMs Jiangella gansuensis DSM 44835, a genome-scale metabolic model of Jiangella gansuensis DSM 44835. It holds 26 reactions and 18 genes.
The model file names no subsystems; reactions are grouped by the subsystem or pathway that their identifiers have in BiGG, VMH, KEGG or MetaCyc, so a group may be only a fragment of its pathway.

1. Cuprous Oxidase (Cu+1) (CU1Opp), EC 1.16.3
   4 Cu+ + 4 H+ + O2 → 4 Cu2+ + 2 H2O  (periplasm)
   Genes: WP_035812836.1

2. Glycosyl transferase (ENTERGLCT1)
   Enterochelin + UDPglucose → H+ + UDP + Enterobactin monoglycosylated  (cytosol)

3. Glycosyl transferase (ENTERGLCT2)
   UDPglucose + Enterobactin monoglycosylated → H+ + UDP + Salmochelin-S4  (cytosol)

4. FMNH2-dependent monooxygenase (methanesulfonate) (FDMO2), EC 1.14.14.5
   Reduced FMN + Methanesulfonate + O2 → Formaldehyde + FMN + H+ + H2O + Sulfite  (cytosol)
   Genes: WP_051425980.1

5. Enterochelin transport (secretion periplasm) (FEENTERtex)
   Enterochelin [periplasm] + H+ [periplasm] → H+ [cytosol] + Enterochelin [extracellular space]

6. Sodium proton antiporter (H:NA is 2) (periplasm) (NAt3_2pp)
   Sodium [cytosol] + 2 H+ [periplasm] → 2 H+ [cytosol] + Sodium [periplasm]
   Genes: WP_051425553.1 or WP_051426352.1

7. Sodium transport out via proton antiport (cytoplasm to periplasm) (NAt3pp)
   Sodium [cytosol] + H+ [periplasm] → H+ [cytosol] + Sodium [periplasm]
   Genes: WP_051425526.1 or WP_084470093.1

8. Ammonia reversible transport (periplasm) (NH4tpp)
   Ammonium [periplasm] ⇌ Ammonium [cytosol]
   Genes: none (spontaneous)

9. Nitrate transport in via nitrite antiport (periplasm) (NO3t7pp)
   Nitrite [cytosol] + Nitrate [periplasm] → Nitrate [cytosol] + Nitrite [periplasm]
   Genes: WP_035811973.1

10. O2 transport via diffusion (periplasm) (O2tpp)
   O2 [periplasm] ⇌ O2 [cytosol]
   Genes: none (spontaneous)

11. Phosphate reversible transport via symport (periplasm) (PIt2rpp)
   H+ [periplasm] + Phosphate [periplasm] ⇌ H+ [cytosol] + Phosphate [cytosol]
   Genes: WP_026874576.1

12. Salmochelin S4 transport secretion periplasm (SALCHS4tex)
   H+ [periplasm] + Salmochelin-S4 [periplasm] → H+ [cytosol] + Salmochelin-S4 [extracellular space]

13. Cobalt (Co+2) transport out via proton antiport (periplasm) (COBALT2t3pp)
   Co2+ [cytosol] + H+ [periplasm] → H+ [cytosol] + Co2+ [periplasm]
   Genes: WP_026876288.1 or WP_026876416.1

14. Cobalt transport in via permease (no H+) (COBALT2tpp)
   Co2+ [periplasm] → Co2+ [cytosol]

15. Iron (II) transport via ABC system (periplasm) (FE2abcpp)
   ATP [cytosol] + H2O [cytosol] + Fe2+ [periplasm] → ADP [cytosol] + Fe2+ [cytosol] + H+ [cytosol] + Phosphate [cytosol]
   Genes: WP_035814474.1 or WP_051425579.1

16. Iron (Fe+2) transport out via proton antiport (periplasm) (FE2t3pp)
   Fe2+ [cytosol] + H+ [periplasm] → H+ [cytosol] + Fe2+ [periplasm]

17. Iron (II) transport in via proton symport (periplasm) (FE2t2pp)
   Fe2+ [periplasm] + H+ [periplasm] → Fe2+ [cytosol] + H+ [cytosol]
   Genes: WP_026877859.1

18. Ferroxidase (FEROpp), EC 1.16.3.1
   4 Fe2+ + 4 H+ + O2 → 4 Fe3+ + 2 H2O  (periplasm)
   Genes: WP_035812836.1

19. Potassium transport in via proton symport (periplasm) (Kt2pp)
   H+ [periplasm] + Potassium [periplasm] → H+ [cytosol] + Potassium [cytosol]
   Genes: WP_026875952.1 or WP_084469372.1

20. Potassium transport out via proton antiport (periplasm) (Kt3pp)
   Potassium [cytosol] + H+ [periplasm] → H+ [cytosol] + Potassium [periplasm]
   Genes: WP_084469372.1 or WP_084470093.1

21. Manganese (Mn+2) transport out via proton antiport (periplasm) (MN2t3pp)
   Mn2+ [cytosol] + H+ [periplasm] → H+ [cytosol] + Mn2+ [periplasm]
   Genes: WP_026876288.1 or WP_026876416.1

22. Manganese Mn2 transport via ABC system periplasm (MNabc_1), EC 3.6.3.35
   ATP [cytosol] + H2O [cytosol] + Mn2+ [periplasm] → ADP [cytosol] + H+ [cytosol] + Mn2+ [cytosol] + Phosphate [cytosol]
   Genes: WP_026876659.1 and WP_026876660.1 and WP_026876661.1

23. Nickle (Ni+2) transport out via proton antiport (periplasm) (NI2t3pp)
   Nickel [cytosol] + H+ [periplasm] → H+ [cytosol] + Nickel [periplasm]
   Genes: WP_026876288.1 or WP_026876416.1

24. Nickel (+2) transport in via permease (no H+) (NI2tpp)
   Nickel [periplasm] → Nickel [cytosol]

25. Zinc (Zn+2) transport out via proton antiport (periplasm) (ZN2t3pp)
   Zinc [cytosol] + H+ [periplasm] → H+ [cytosol] + Zinc [periplasm]
   Genes: WP_026876288.1 or WP_026876416.1

26. Zinc (Zn+2) transport via ABC system (periplasm) (ZNabcpp), EC 3.6.3.5
   ATP [cytosol] + H2O [cytosol] + Zinc [periplasm] → ADP [cytosol] + H+ [cytosol] + Phosphate [cytosol] + Zinc [cytosol]
   Genes: WP_026876659.1 and WP_026876660.1 and WP_026876661.1